Lipid metabolism > glycerolipid biosynthesis > phosphatidylcholine > aminoalcohol phosphotransferase
Musa acuminata, MapMan bin assignment (PLAZA 5.0)

Identifier: 5.2.5.4
Parent bin: Lipid metabolism > glycerolipid biosynthesis > phosphatidylcholine

Genes assigned to this bin (2):
- Ma02_g04300
- Ma03_g15400
